A KEGG organism pathway
Organism: Acinonyx jubatus (cheetah) (Eukaryotes > Animals > Mammals > Carnivora)
Genes are placed on KEGG's reference pathway by orthology. The organism may not use every step.

Interactions and regulation (reference wiring, genes placed by orthology)
* Key: -> activation, -| inhibition, => induced expression, =| repressed expression, --- binding, -+- dissociation, ..> indirect effect, -/- lost interaction, ... state change.
* Estradiol-17beta --- the complex of NCOA1/NCOA3 + FOS/JUN/SP1 + ESR1/ESR2
* ESR1/ESR2 => CCND1; MYC
* Estradiol-17beta --- ESR1/ESR2
* Progesterone --- PGR
* Estradiol-17beta --- the complex of NCOA1/NCOA3 + ESR1/ESR2
* Progesterone --- the complex of PGR + NCOA1/NCOA3
* FGF1 group (FGF1, FGF2, FGF6, FGF8, FGF10, FGF7, FGF20, FGF18, FGF5, FGF9, FGF17, FGF16, FGF3, FGF4, FGF22, FGF19, FGF21, FGF23) -> FGFR1
* FGFR1 -> SHC1 group (SHC1, SHC2, SHC3, SHC4); PIK3CA group (PIK3CA, PIK3CB, PIK3CD, PIK3R2, PIK3R3, PIK3R1)
* SHC1 group -> GRB2
* GRB2 -> SOS1/SOS2
* SOS1/SOS2 -> HRAS/KRAS/NRAS
* HRAS/KRAS/NRAS -> ARAF/BRAF/RAF1
* ARAF/BRAF/RAF1 -> MAP2K1/MAP2K2 (phosphorylation)
* MAP2K1/MAP2K2 -> MAPK3/MAPK1 (phosphorylation)
* PIK3CA group -> Phosphatidylinositol-3,4,5-trisphosphate
* Phosphatidylinositol-3,4,5-trisphosphate -> AKT3/AKT2/AKT1
* AKT3/AKT2/AKT1 -> MTOR (indirect effect)
* MTOR -> RPS6KB2/RPS6KB1
* ERBB2 -> SHC1 group; PIK3CA group
* PTEN -| Phosphatidylinositol-3,4,5-trisphosphate (dephosphorylation)
* PGR => WNT1/WNT4; TNFSF11
* IGF1 -> IGF1R
* IGF1R -> SHC1 group; PIK3CA group
* EGF -> EGFR
* EGFR -> SHC1 group; PIK3CA group
* TP53 -/- CDKN1A; GADD45A/GADD45B/GADD45G; BAX; BAK1; DDB2; POLK
* the complex of CDK4/CDK6 + CCND1 phosphorylates RB1
* RB1 -+- E2F1/E2F2/E2F3
* JAG1/JAG2 -> NOTCH1 group (NOTCH1, NOTCH2, NOTCH3, NOTCH4)
* NOTCH1 group => ERBB2; HES1/HES5; HEY1/HEY2; FLT4
* HES1/HES5 => CCND1; CDKN1A; MYC; NFKB2; ERBB2
* HEY1/HEY2 => CCND1; CDKN1A; MYC; NFKB2; ERBB2
* KIT -> SHC1 group; PIK3CA group
* WNT2B group (WNT2B, WNT2, WNT3A, WNT3, WNT4, WNT5B, WNT5A, WNT6, WNT7A, WNT7B, WNT8B, WNT8A, WNT9A, WNT9B, WNT10B, WNT10A, WNT11, WNT16, WNT1) -> the complex of LRP6/LRP5 + FZD7 group (FZD7, FZD1, FZD2, FZD3, FZD4, FZD5, FZD8, FZD6, FZD9, FZD10)
* FZD7 group -> DVL2/DVL3/DVL1
* DVL2/DVL3/DVL1 -| GSK3B
* GSK3B -| CTNNB1 (phosphorylation)
* GSK3B --- AXIN1/AXIN2
* AXIN1/AXIN2 --- APC/APC2
* CTNNB1 --- CSNK1A1
* CTNNB1 -> TCF7 group (TCF7, TCF7L1, TCF7L2, LEF1)
* TCF7 group => MYC; CCND1
* FRAT1/FRAT2 --- DVL2/DVL3/DVL1

Genes
* WNT2B (106969623): wingless-type MMTV integration site family, member 2 [K00182]
* WNT2 (106970665): wingless-type MMTV integration site family, member 2 [K00182]
* WNT3A (106985206): wingless-type MMTV integration site family, member 3 [K00312]
* WNT3 (106988834): wingless-type MMTV integration site family, member 3 [K00312]
* WNT4 (113599491): wingless-type MMTV integration site family, member 4 [K00408]
* WNT5B (106965408): wingless-type MMTV integration site family, member 5 [K00444]
* WNT5A (106967018): wingless-type MMTV integration site family, member 5 [K00444]
* WNT6 (106970073): wingless-type MMTV integration site family, member 6 [K00445]
* WNT7A (106978815): wingless-type MMTV integration site family, member 7 [K00572]
* WNT7B (113602684): wingless-type MMTV integration site family, member 7 [K00572]
* WNT8B (106966936): wingless-type MMTV integration site family, member 8 [K00714]
* WNT8A (106968544): wingless-type MMTV integration site family, member 8 [K00714]
* PIK3CA (106973880): phosphatidylinositol 4,5-bisphosphate 3-kinase catalytic subunit alpha isoform [K00922; EC 2.7.1.153]
* PIK3CB (106984265): phosphatidylinositol 4,5-bisphosphate 3-kinase catalytic subunit beta isoform isoform X1 [K00922; EC 2.7.1.153]
* PIK3CD (106984896): phosphatidylinositol 4,5-bisphosphate 3-kinase catalytic subunit delta isoform isoform X1 [K00922; EC 2.7.1.153]
* WNT9A (106985205): wingless-type MMTV integration site family, member 9 [K01064]
* WNT9B (106988831): wingless-type MMTV integration site family, member 9 [K01064]
* PTEN (106980972): phosphatidylinositol 3,4,5-trisphosphate 3-phosphatase and dual-specificity protein phosphatase PTEN isoform X4 [K01110; EC 3.1.3.16, 3.1.3.48, 3.1.3.67]
* WNT10B (106969331): wingless-type MMTV integration site family, member 10 [K01357]
* WNT10A (106970053): wingless-type MMTV integration site family, member 10 [K01357]
* WNT11 (106976446): wingless-type MMTV integration site family, member 11 [K01384]
* WNT16 (106970656): wingless-type MMTV integration site family, member 16 [K01558]
* APC (106973163): adenomatosis polyposis coli protein [K02085]
* APC2 (106983719): adenomatosis polyposis coli protein [K02085]
* CDK4 (106975871): cyclin-dependent kinase 4 isoform X1 [K02089; EC 2.7.11.22]
* CDK6 (106969949): cyclin-dependent kinase 6 [K02091; EC 2.7.11.22]
* CTNNB1 (106966666): catenin beta 1 [K02105]
* AXIN1 (106977359): axin 1 [K02157]
* BAX (106988699): apoptosis regulator BAX [K02159]
* FZD2 (106974284): frizzled-2 [K02235]
* FZD3 (106983024): frizzled-3 isoform X2 [K02329]
* DVL2 (106972415): segment polarity protein dishevelled [K02353]
* DVL3 (106983787): segment polarity protein dishevelled [K02353]
* DVL1 (106988759): segment polarity protein dishevelled [K02353]
* FZD4 (106967740): frizzled-4 [K02354]
* FZD5 (106967100): frizzled-5 [K02375]
* FZD8 (113603657): frizzled-8 [K02375]
* FZD6 (106980059): frizzled-6 [K02376]
* FZD7 (106978285): frizzled-7 [K02432]
* FZD1 (106987276): frizzled-1 [K02432]
* NOTCH1 (106989563): Notch 1 [K02599]
* TCF7 (106984911): transcription factor 7 [K02620]
* PIK3R2 (106969150): phosphatidylinositol 3-kinase regulatory subunit beta [K02649]
* PIK3R3 (106973297): LOW QUALITY PROTEIN: phosphatidylinositol 3-kinase regulatory subunit gamma [K02649]
* PIK3R1 (106976917): phosphatidylinositol 3-kinase regulatory subunit alpha isoform X2 [K02649]
* HRAS (106987957): GTPase HRas isoform X1 [K02833]
* FZD9 (106980711): frizzled-9 [K02842]
* FZD10 (106986936): frizzled-10 [K02842]
* LRP6 (106965642): low-density lipoprotein receptor-related protein 6 isoform X1 [K03068]
* LRP5 (106971089): low-density lipoprotein receptor-related protein 5 isoform X1 [K03068]
* FRAT1 (113600380): frequently rearranged in advanced T-cell lymphomas 1 [K03069]
* GSK3B (106968274): glycogen synthase kinase-3 beta isoform X2 [K03083; EC 2.7.11.26]
* FRAT2 (128312599): frequently rearranged in advanced T-cell lymphomas 2 [K03096]
* SOS1 (106978987): son of sevenless [K03099]
* SOS2 (106989073): son of sevenless [K03099]
* WNT1 (106969330): wingless-type MMTV integration site family, member 1 [K03209]
* POLK (106974834): DNA polymerase kappa isoform X1 [K03511; EC 2.7.7.7]
* EGF (106983657): epidermal growth factor [K04357]
* FGF6 (106965488): fibroblast growth factor [K04358]
* FGF8 (106966945): fibroblast growth factor [K04358]
* FGF10 (106967112): fibroblast growth factor [K04358]
* FGF7 (106967225): fibroblast growth factor [K04358]
* FGF20 (106972632): fibroblast growth factor [K04358]
* FGF18 (106973440): fibroblast growth factor [K04358]
* FGF5 (106976900): fibroblast growth factor [K04358]
* FGF9 (106979814): fibroblast growth factor [K04358]
* FGF17 (106981101): fibroblast growth factor [K04358]
* FGF16 (106988440): fibroblast growth factor [K04358]
* FGF3 (113595410): fibroblast growth factor [K04358]
* FGF4 (113595513): fibroblast growth factor [K04358]
* FGF22 (113596382): fibroblast growth factor [K04358]
* EGFR (106976977): epidermal growth factor receptor isoform X1 [K04361; EC 2.7.10.1]
* FGFR1 (106978376): fibroblast growth factor receptor 1 isoform X1 [K04362; EC 2.7.10.1]
* GRB2 (106987795): growth factor receptor-bound protein 2 isoform X1 [K04364]
* BRAF (106970441): serine/threonine-protein kinase B-raf isoform X1 [K04365; EC 2.7.11.1]
* RAF1 (106977129): RAF proto-oncogene serine/threonine-protein kinase isoform X1 [K04366; EC 2.7.11.1]
* MAP2K1 (106980282): dual specificity mitogen-activated protein kinase kinase 1 isoform X2 [K04368; EC 2.7.12.2]
* MAP2K2 (106975474): dual specificity mitogen-activated protein kinase kinase 2 [K04369; EC 2.7.12.2]
* MAPK3 (106969232): mitogen-activated protein kinase 3 isoform X2 [K04371; EC 2.7.11.24]
* MAPK1 (106990008): mitogen-activated protein kinase 1 [K04371; EC 2.7.11.24]
* MYC (106976895): Myc proto-oncogene protein [K04377]
* FOS (106974355): protein c-Fos [K04379]
* AXIN2 (106975307): axin 2 [K04385]
* GADD45A (106985200): growth arrest and DNA damage-inducible protein GADD45 alpha [K04402]
* GADD45B (106989693): growth arrest and DNA damage-inducible protein GADD45 beta [K04402]
* GADD45G (113594268): growth arrest and DNA damage-inducible protein GADD45 gamma [K04402]
* JUN (106974986): transcription factor AP-1 [K04448]
* TP53 (106972437): tumor protein p53 [K04451]
* AKT3 (106975558): RAC-gamma serine/threonine-protein kinase isoform X2 [K04456; EC 2.7.11.1]
* AKT2 (106979622): RAC-beta serine/threonine-protein kinase isoform X1 [K04456; EC 2.7.11.1]
* AKT1 (106985046): RAC-alpha serine/threonine-protein kinase [K04456; EC 2.7.11.1]
* NFKB2 (106966950): nuclear factor NF-kappa-B p100 subunit [K04469]
* TCF7L1 (106978197): transcription factor 7-like 1 [K04490]
* TCF7L2 (106974119): transcription factor 7-like 2 [K04491]
* LEF1 (106983664): lymphoid enhancer-binding factor 1 [K04492]
* CCND1 (106971167): G1/S-specific cyclin-D1 [K04503]
* SP1 (106983094): transcription factor Sp1 [K04684]
* RPS6KB2 (106971103): ribosomal protein S6 kinase beta-2 [K04688; EC 2.7.11.1]
* RPS6KB1 (106972702): ribosomal protein S6 kinase beta-1 isoform X2 [K04688; EC 2.7.11.1]
* ERBB2 (106980462): receptor tyrosine-protein kinase erbB-2 isoform X1 [K05083; EC 2.7.10.1]
* IGF1R (106975144): insulin-like growth factor 1 receptor isoform X1 [K05087; EC 2.7.10.1]
* KIT (106983989): mast/stem cell growth factor receptor Kit isoform X1 [K05091; EC 2.7.10.1]
* FLT4 (106970218): vascular endothelial growth factor receptor 3 isoform X1 [K05097; EC 2.7.10.1]
* IGF1 (106971906): insulin-like growth factor 1 [K05459]
* TNFSF11 (106971982): tumor necrosis factor ligand superfamily member 11 [K05473]
* JAG1 (106983335): protein jagged-1 [K06052]
* HES1 (106976345): hairy and enhancer of split 1 [K06054]
* HES5 (113599588): hairy and enhancer of split 5 [K06055]
* SHC1 (106988382): SHC-transforming protein 1 isoform X1 [K06279]
* RB1 (106971960): retinoblastoma-associated protein isoform X1 [K06618]
* E2F3 (106987605): transcription factor E2F3 isoform X3 [K06620]
* CDKN1A (106972797): cyclin-dependent kinase inhibitor 1 [K06625]
* MTOR (106984907): serine/threonine-protein kinase mTOR isoform X2 [K07203; EC 2.7.11.1]
* KRAS (106968778): GTPase KRas isoform X1 [K07827]
* NRAS (106969596): GTPase NRas [K07828]
* ESR1 (106976266): estrogen receptor isoform X1 [K08550]
* ESR2 (106971325): estrogen receptor beta [K08551]
* PGR (106967522): progesterone receptor isoform X1 [K08556]
* BRCA2 (106973859): breast cancer type 2 susceptibility protein isoform X1 [K08775]
* ARAF (106972677): serine/threonine-protein kinase A-Raf isoform X1 [K08845; EC 2.7.11.1]
* CSNK1A1 (106985401): casein kinase I isoform X1 [K08957; EC 2.7.11.1]
* HEY1 (106970871): hairy/enhancer-of-split related with YRPW motif protein 1 isoform X1 [K09091]
* HEY2 (106986140): hairy/enhancer-of-split related with YRPW motif protein 2 isoform X1 [K09091]
* NCOA1 (106989110): nuclear receptor coactivator 1 isoform X1 [K09101; EC 2.3.1.48]
* E2F2 (106977597): transcription factor E2F2 [K09389]
* DDB2 (106978021): DNA damage-binding protein 2 isoform X2 [K10140]
* BRCA1 (106972629): breast cancer type 1 susceptibility protein isoform X1 [K10605; EC 2.3.2.27]
* NCOA3 (106968987): nuclear receptor coactivator 3 isoform X1 [K11256; EC 2.3.1.48]
* BAK1 (106976101): Bcl-2 homologous antagonist/killer [K14021]
* SHC2 (106978092): SHC-transforming protein 2 isoform X1 [K17447]
* SHC3 (106987970): SHC-transforming protein 3 [K17448]
* SHC4 (106967221): SHC-transforming protein 4 isoform X1 [K17449]
* E2F1 (106974609): transcription factor E2F1 isoform X2 [K17454]
* FGF1 (106967134): fibroblast growth factor 1 [K18496]
* FGF2 (106977090): fibroblast growth factor 2 [K18497]
* NOTCH2 (106978507): Notch 2 [K20994]
* NOTCH3 (106982902): neurogenic locus notch homolog protein 3 [K20995]
* NOTCH4 (106983489): Notch 4 [K20996]
* JAG2 (106985950): jagged-2 [K21635]
* FGF23 (106965456): fibroblast growth factor 23 [K22428]
* FGF21 (106988712): fibroblast growth factor 21 [K22429]
* FGF19 (128311660): fibroblast growth factor 19 [K22603]

The pathway described above: Breast cancer - Acinonyx jubatus (cheetah)
KEGG pathway aju05224
Class: Human Diseases > Cancer: specific types
